MapMan bin: Carbohydrate metabolism > starch metabolism > biosynthesis > starch branching enzyme
Species: Trochodendron aralioides
Database: MapMan bin assignment (PLAZA 5.0)
Identifier: 3.2.2.5
Parent bin: Carbohydrate metabolism > starch metabolism > biosynthesis

Genes assigned to this bin (3):
- TAR624G0107
- TAR623G0202
- TAR628G1023
